Organism: Sequoiadendron giganteum
Source: MapMan bin assignment (PLAZA 5.0)

Genes assigned to this bin (1):
- SEGI_04687

MapMan bin: Vesicle trafficking > post-Golgi trafficking > clathrin coated vesicle (CCV) machinery > AP-3 cargo adaptor complex > large subunit delta (AP3D)
Identifier: 22.3.1.4.1
Parent bin: Vesicle trafficking > post-Golgi trafficking > clathrin coated vesicle (CCV) machinery > AP-3 cargo adaptor complex
